A KEGG organism pathway
Organism: Carcharhinus amblyrhynchos (grey reef shark)
Genes are placed on KEGG's reference pathway by orthology. The organism may not use every step.
Only part of this genome's gene assignments is listed here.

Reactions
- D-Glucose 1-phosphate <=> D-Glucose 6-phosphate (R08639, EC 5.4.2.2). Catalysed by phosphoglucomutase: pgm1 (145347797).
- D-Glucose => D-Glucose 6-phosphate. ATP + D-Glucose <=> ADP + D-Glucose 6-phosphate (R00299, EC 2.7.1.1). Catalysed by hexokinase: hk1 (145354282), hk2 (145361290).
- D-Fructose => D-Fructose 6-phosphate. ATP + D-Fructose <=> ADP + D-Fructose 6-phosphate (R00760, EC 2.7.1.1). Catalysed by hexokinase: hk1, hk2.

This pathway is Starch and sucrose metabolism - Carcharhinus amblyrhynchos (grey reef shark).
KEGG pathway camb00500
Class: Metabolism > Carbohydrate metabolism
